One subsystem of KBase model GCF_000317045.1, a genome-scale metabolic model of Geitlerinema sp. PCC 7407: 7 reactions and 9 genes.
The model file names no subsystems; reactions are grouped by the subsystem or pathway that their identifiers have in BiGG, VMH, KEGG or MetaCyc, so a group may be only a fragment of its pathway.

1. phosphate:oxaloacetate carboxy-lyase (adding phosphate;phosphoenolpyruvate-forming), EC 4.1.1.31
   Phosphate + Oxaloacetate + H+ <-> H2O + CO2 + Phosphoenolpyruvate  (cytosol)
   Genes: GEI7407_RS16985

2. (S)-Lactate:ferricytochrome-c 2-oxidoreductase, EC 1.1.2.3
   2 Cytochrome c3+ + L-Lactate <-> Pyruvate + 2 H+ + 2 Cytochrome c2+  (cytosol)
   Genes: GEI7407_RS07025

3. ATP:pyruvate,water phosphotransferase, EC 2.7.9.2
   H2O + ATP + Pyruvate -> Phosphate + AMP + Phosphoenolpyruvate + 3 H+  (cytosol)
   Genes: GEI7407_RS08545 and GEI7407_RS19190

4. Acetyl phosphate phosphohydrolase, EC 3.6.1.7
   H2O + Acetylphosphate -> Phosphate + Acetate + H+  (cytosol)
   Genes: GEI7407_RS18860

5. (S)-Malate:NADP+ oxidoreductase(oxaloacetate-decarboxylating), EC 1.1.1.40
   NADP + L-Malate -> NADPH + CO2 + Pyruvate  (cytosol)
   Genes: GEI7407_RS08775

6. (R)-S-Lactoylglutathione hydrolase, EC 3.1.2.6
   H2O + (R)-S-Lactoylglutathione -> GSH + H+ + D-Lactate  (cytosol)
   Genes: GEI7407_RS03355 and GEI7407_RS09990

7. (R)-S-Lactoylglutathione methylglyoxal-lyase (isomerizing), EC 4.4.1.5
   (R)-S-Lactoylglutathione <-> GSH + 2-Oxopropanal  (cytosol)
   Genes: GEI7407_RS18005

Subsystem: Pyruvate metabolism